L-lysine degradation via saccharopine pathway in Phalacrocorax carbo

Class: Amino-acid degradation. Proteins placed by automatic annotation (unreviewed entries).

Sub-pathway: glutaryl-CoA from L-lysine
Step 1 of 6: saccharopine dehydrogenase (NADP(+), L-lysine-forming) (EC 1.5.1.8); saccharopine dehydrogenase (NAD(+), L-glutamate-forming) (EC 1.5.1.9). Genes: N336_12811 (A0A093RTV6)
  L-saccharopine + NADP(+) + H2O = L-lysine + 2-oxoglutarate + NADPH + H(+) [RHEA:19373]
  L-saccharopine + NAD(+) + H2O = (S)-2-amino-6-oxohexanoate + L-glutamate + NADH + H(+) [RHEA:24520]

Not placed at a step:
Other members. Genes: N336_08198 (A0A093QZH6)
